# Phytohormone action > auxin > transport > polar auxin transport > regulatory protein (BIG)

Organism: Secale cereale
Source: MapMan bin assignment (PLAZA 5.0)

Genes assigned to this bin (1):
- GWHGASIY025702

Identifier: 11.2.4.1.3
Parent bin: Phytohormone action > auxin > transport > polar auxin transport
